# Protein biosynthesis > translation initiation > eIF2A-eIF5B initiator tRNA carrier complex

Organism: Lolium perenne
Source: MapMan bin assignment (PLAZA 5.0)

Protein biosynthesis > translation initiation > eIF2A-eIF5B initiator tRNA carrier complex > component eIF2A (1):
- V3.Lp_chr6_0G11428

Protein biosynthesis > translation initiation > eIF2A-eIF5B initiator tRNA carrier complex > Met-tRNA positioning component eIF5B (2):
- V3.Lp_chr1_0G19806
- V3.Lp_chr2_0G11316

Identifier: 17.4.3
Parent bin: Protein biosynthesis > translation initiation
Child terms with annotated genes: Protein biosynthesis > translation initiation > eIF2A-eIF5B initiator tRNA carrier complex > component eIF2A (1); Protein biosynthesis > translation initiation > eIF2A-eIF5B initiator tRNA carrier complex > Met-tRNA positioning component eIF5B (2)
